Strigolactone biosynthesis

Organism: Papaver somniferum
Source: Plant Reactome R-PSO-5367729; GO: strigolactone biosynthetic process (GO:1901601)

Inferred computationally, by protein orthology, from the curated rice pathway; names of forms and residue numbers follow that pathway's proteins.

Part of: Hormone signaling, transport, and metabolism; Strigolactone signaling

Steps (the source gives no order; links and order are inferred where one step's product is used by another):

Step 1. beta-carotene [plastid stroma]->9-cis-beta-carotene [plastid stroma]
beta-carotene → 9-cis-beta-carotene
Location: plastid stroma
Catalysed by: Homologues of D27, cis-trans isomerase activity (EC 5.2)
Where:
  Homologues of D27 = any of LOC113347192, LOC113347194, C5167_017399
Leads to: step 2

Step 2. 9-cis-beta-carotene [plastid stroma]->9-cis-10'-apo-beta-carotenal [plastid stroma]
9-cis-beta-carotene + O2 → 9-cis-10'-apo-beta-carotenal + beta-ionone
Location: plastid stroma
Catalysed by: Homologues of CCD7 (D17/HDT1), oxidoreductase activity, acting on single donors with incorporation of molecular oxygen, incorporation of two atoms of oxygen (EC 1.13.11)
Where:
  Homologues of CCD7 (D17/HDT1) = any of LOC113304701, LOC113274160
Leads to: step 3

Step 3. 9-cis-10'-apo-beta-carotenal [plastid stroma]->(2E,4E,6E)-7-hydroxy-4-methylhepta-2,4,6-trienal [plastid stroma]
9-cis-10'-apo-beta-carotenal + 2 O2 → (2E,4E,6E)-7-hydroxy-4-methylhepta-2,4,6-trienal + carlactone
Location: plastid stroma
Catalysed by: LOC113353973, oxidoreductase activity, acting on single donors with incorporation of molecular oxygen, incorporation of two atoms of oxygen (EC 1.13.11)

Step 4. carlactone [cytosol]->strigolactone [cytosol]
carlactone → strigolactone
Location: cytosol
Catalysed by: Homologues of MAX1-like (LOC_Os02g12890), oxidoreductase activity, acting on paired donors, with incorporation or reduction of molecular oxygen, NAD(P)H as one donor, and incorporation of one atom of oxygen (EC 1.14.13)
Where:
  Homologues of MAX1-like (LOC_Os02g12890) = any of LOC113352318, LOC113347795, LOC113349542, C5167_020236, LOC113353369, LOC113354174

Participating genes (12): C5167_017399, C5167_020236, LOC113274160, LOC113304701, LOC113347192, LOC113347194, LOC113347795, LOC113349542, LOC113352318, LOC113353369, LOC113353973, LOC113354174